# Valine, leucine and isoleucine biosynthesis - Lacticaseibacillus zeae
KEGG pathway lze00290
Organism: Lacticaseibacillus zeae (Prokaryotes > Bacteria > Bacilli > Lacticaseibacillus)
Genes are placed on KEGG's reference pathway by orthology. The organism may not use every step.
Class: Metabolism > Amino acid metabolism

## Reactions
Pyruvate => (S)-2-Acetolactate. (S)-2-Acetolactate + CO2 <=> 2 Pyruvate (R00226, EC 2.2.1.6). Catalysed by acetolactate synthase I/II/III large subunit: alsS (KG087_08825).
3-Methyl-2-oxobutanoic acid => L-Valine. L-Valine + 2-Oxoglutarate <=> 3-Methyl-2-oxobutanoic acid + L-Glutamate (R01214, EC 2.6.1.42). Catalysed by branched-chain amino acid aminotransferase: KG087_09480.
2-Oxobutanoate => (S)-2-Aceto-2-hydroxybutanoate. Pyruvate + 2-Oxobutanoate <=> (S)-2-Aceto-2-hydroxybutanoate + CO2 (R08648, EC 2.2.1.6). Catalysed by acetolactate synthase I/II/III large subunit: alsS.
(S)-3-Methyl-2-oxopentanoic acid => L-Isoleucine. L-Isoleucine + 2-Oxoglutarate <=> (S)-3-Methyl-2-oxopentanoic acid + L-Glutamate (R02199, EC 2.6.1.42). Catalysed by branched-chain amino acid aminotransferase: KG087_09480.
L-Threonine => 2-Oxobutanoate. L-Threonine <=> 2-Oxobutanoate + Ammonia (R00996, EC 4.3.1.19). Catalysed by threonine dehydratase: tdcB (KG087_10205).
L-Leucine <=> 4-Methyl-2-oxopentanoate. L-Leucine + 2-Oxoglutarate <=> 4-Methyl-2-oxopentanoate + L-Glutamate (R01090, EC 2.6.1.42). Catalysed by branched-chain amino acid aminotransferase: KG087_09480.
